Ethanolamine degradation in Caballeronia terrestris

Class: Amine and polyamine degradation. Proteins placed by automatic annotation (unreviewed entries).

Member: ethanolamine ammonia-lyase (EC 4.3.1.7). Genes: eutC (AWB67_00056, A0A158ETS7), eutB (AWB67_00055, A0A158EUS4)
  ethanolamine = acetaldehyde + NH4(+) [RHEA:15313]
